Organism: Schrenkiella parvula
Source: MapMan bin assignment (PLAZA 5.0)

Genes assigned to this bin (1):
- Sp3g02930

MapMan bin: Cytoskeleton organisation > actin and tubulin folding > CCT chaperonin folding complex > subunit theta (CCT8)
Identifier: 20.3.1.8
Parent bin: Cytoskeleton organisation > actin and tubulin folding > CCT chaperonin folding complex
